MapMan bin: 28 > 6 > 1 > 2
Species: Solanum tuberosum
Database: MapMan bin assignment (Mercator4 v7, UniTato)
Identifier: 28.6.1.2
Parent bin: Plant reproduction > seed germination > seed dormancy

Genes assigned to this bin (2):
- Soltu.DM.03G013170
- Soltu.DM.03G013180
